Organism: Chondrus crispus

Inferred computationally, by protein orthology, from the curated rice pathway; names of forms and residue numbers follow that pathway's proteins.

Steps (the source gives no order):

Step 1. dihydrofolate reductase
DHF + NADPH + H+ => NADP+ + THF
Takes place in: cytosol
Catalysed by: CHC_T00010030001, dihydrofolate reductase activity (EC 1.5.1.3)
Where:
  DHF = dihydrofolate(2-)
  THF = (6S)-5,6,7,8-tetrahydrofolate(2-)
Leads on, in another pathway, to: Glycine hydroxymethyltransferase; Glycine hydroxymethyltransferase II

Step 2. phosphoribosylglycinamide formyltransferase
10-formyl-THF + PRGA => N-Formyl-GAR + THF
Takes place in: cytosol
Catalysed by: CHC_T00006609001, phosphoribosylglycinamide formyltransferase activity (EC 2.1.2.2)
Where:
  10-formyl-THF = 10-formyltetrahydrofolate(2-)
  PRGA = N(1)-(5-phospho-beta-D-ribosyl)glycinamide(1-)
  N-Formyl-GAR = N(2)-formyl-N(1)-(5-phospho-beta-D-ribosyl)glycinamide(2-)

Members (2): CHC_T00006609001, CHC_T00010030001

Name of the pathway: Tetrahydrofolate biosynthesis I
Plant Reactome R-CCR-1119265; GO: tetrahydrofolate biosynthetic process (GO:0046654)

Parent pathway: Cofactor biosyntheses